Myo-inositol biosynthesis in Adineta ricciae

Class: Polyol metabolism. Proteins placed by automatic annotation (unreviewed entries).

Sub-pathway: myo-inositol from D-glucose 6-phosphate
Step 1 of 2: inositol-3-phosphate synthase (EC 5.5.1.4). Genes: XAT740_LOCUS17853 (A0A813ZWH0), XAT740_LOCUS13406 (A0A814H4S1), XAT740_LOCUS13433 (A0A814H6F2), XAT740_LOCUS21159 (A0A814T2A8)
  D-glucose 6-phosphate = 1D-myo-inositol 3-phosphate [RHEA:10716]
Step 2 of 2: inositol-phosphate phosphatase (EC 3.1.3.25). Genes: XAT740_LOCUS20119 (A0A813NAS5), XAT740_LOCUS20545 (A0A814S512), XAT740_LOCUS22319 (A0A814UJ85), XAT740_LOCUS22263 (A0A814UQC3)
  a myo-inositol phosphate + H2O = myo-inositol + phosphate [RHEA:24056]
